Organism: Deinococcus humi. Proteins placed by automatic annotation (unreviewed entries).

Member: preQ1 synthase (EC 1.7.1.13). Genes: queF (HNQ08_002528, A0A7W8JUZ0)
  7-aminomethyl-7-carbaguanine + 2 NADP(+) = 7-cyano-7-carbaguanine + 2 NADPH + 3 H(+) [RHEA:13409]
Member: tRNA-guanosine(34) preQ1 transglycosylase (EC 2.4.2.29). Genes: tgt (HNQ08_004043, A0A7W8JX85)
  7-aminomethyl-7-carbaguanine + guanosine(34) in tRNA = 7-aminomethyl-7-carbaguanosine(34) in tRNA + guanine [RHEA:24104]
Member: S-adenosylmethionine:tRNA ribosyltransferase-isomerase (EC 2.4.99.17). Genes: queA (HNQ08_000031, A0A7W8NCW1)
  7-aminomethyl-7-carbaguanosine(34) in tRNA + S-adenosyl-L-methionine = epoxyqueuosine(34) in tRNA + adenine + L-methionine + 2 H(+) [RHEA:32155]

Pathway: tRNA-queuosine biosynthesis (trna modification) in Deinococcus humi.
